Protein glycosylation in Rickenella mellea

Class: Protein modification. Proteins placed by automatic annotation (unreviewed entries).

Member: UDP-N-acetylglucosamine--dolichyl-phosphate N-acetylglucosaminephosphotransferase (EC 2.7.8.15). Genes: BD410DRAFT_820840 (A0A4Y7Q8B3)
  a di-trans,poly-cis-dolichyl phosphate + UDP-N-acetyl-alpha-D-glucosamine = an N-acetyl-alpha-D-glucosaminyl-diphospho-di-trans,poly-cis-dolichol + UMP [RHEA:13289]
Member: dolichyl-phosphate-mannose--protein mannosyltransferase (EC 2.4.1.109). Genes: BD410DRAFT_820598 (A0A4Y7Q8S4)
  a di-trans,poly-cis-dolichyl beta-D-mannosyl phosphate + L-seryl-[protein] = 3-O-(alpha-D-mannosyl)-L-seryl-[protein] + a di-trans,poly-cis-dolichyl phosphate + H(+) [RHEA:17377]
  a di-trans,poly-cis-dolichyl beta-D-mannosyl phosphate + L-threonyl-[protein] = 3-O-(alpha-D-mannosyl)-L-threonyl-[protein] + a di-trans,poly-cis-dolichyl phosphate + H(+) [RHEA:53396]
Member: dolichyl-phosphate beta-D-mannosyltransferase (EC 2.4.1.83). Genes: BD410DRAFT_722890 (A0A4Y7Q3U8)
  a di-trans,poly-cis-dolichyl phosphate + GDP-alpha-D-mannose = a di-trans,poly-cis-dolichyl beta-D-mannosyl phosphate + GDP [RHEA:21184]
Member: dolichyl-diphosphooligosaccharide--protein glycotransferase (EC 2.4.99.18). Genes: BD410DRAFT_819348 (A0A4Y7QGB1)
  a di-trans,poly-cis-dolichyl diphosphooligosaccharide + L-asparaginyl-[protein] = N(4)-(oligosaccharide-(1->4)-N-acetyl-beta-D-glucosaminyl-(1->4)-N-acetyl-beta-D-glucosaminyl)-L-asparaginyl-[protein] + a di-trans,poly-cis-dolichyl diphosphate + H(+) [RHEA:22980]
Member: GDP-Man:Man2GlcNAc2-PP-dolichol alpha-1,6-mannosyltransferase (EC 2.4.1.257); GDP-Man:Man1GlcNAc2-PP-dolichol alpha-1,3-mannosyltransferase (EC 2.4.1.132). Genes: BD410DRAFT_494922 (A0A4Y7PVB0)
  an alpha-D-Man-(1->3)-beta-D-Man-(1->4)-beta-D-GlcNAc-(1->4)-alpha-D-GlcNAc-diphospho-di-trans,poly-cis-dolichol + GDP-alpha-D-mannose = an alpha-D-Man-(1->3)-[alpha-D-Man-(1->6)]-beta-D-Man-(1->4)-beta-D-GlcNAc-(1->4)-alpha-D-GlcNAc-diphospho-di-trans,poly-cis-dolichol + GDP + H(+) [RHEA:29519]
  a beta-D-Man-(1->4)-beta-D-GlcNAc-(1->4)-alpha-D-GlcNAc-diphospho-di-trans,poly-cis-dolichol + GDP-alpha-D-mannose = an alpha-D-Man-(1->3)-beta-D-Man-(1->4)-beta-D-GlcNAc-(1->4)-alpha-D-GlcNAc-diphospho-di-trans,poly-cis-dolichol + GDP + H(+) [RHEA:29515]
Member: GDP-Man:Man3GlcNAc2-PP-dolichol alpha-1,2-mannosyltransferase (EC 2.4.1.131). Genes: BD410DRAFT_721643 (A0A4Y7Q7S1)
  an alpha-D-Man-(1->3)-[alpha-D-Man-(1->6)]-beta-D-Man-(1->4)-beta-D-GlcNAc-(1->4)-alpha-D-GlcNAc-diphospho-di-trans,poly-cis-dolichol + 2 GDP-alpha-D-mannose = an alpha-D-Man-(1->2)-alpha-D-Man-(1->2)-alpha-D-Man-(1->3)-[alpha-D-Man-(1->6)]-beta-D-Man-(1->4)-beta-D-GlcNAc-(1->4)-alpha-D-GlcNAc-diphospho-di-trans,poly-cis-dolichol + 2 GDP + 2 H(+) [RHEA:29523]
Member: dolichyl-P-Man:Man5GlcNAc2-PP-dolichol alpha-1,3-mannosyltransferase (EC 2.4.1.258). Genes: BD410DRAFT_713688 (A0A4Y7QIC3)
  an alpha-D-Man-(1->2)-alpha-D-Man-(1->2)-alpha-D-Man-(1->3)-[alpha-D-Man-(1->6)]-beta-D-Man-(1->4)-beta-D-GlcNAc-(1->4)-alpha-D-GlcNAc-diphospho-di-trans,poly-cis-dolichol + a di-trans,poly-cis-dolichyl beta-D-mannosyl phosphate = an alpha-D-Man-(1->2)-alpha-D-Man-(1->2)-alpha-D-Man-(1->3)-[alpha-D-Man-(1->3)-alpha-D-Man-(1->6)]-beta-D-Man-(1->4)-beta-D-GlcNAc-(1->4)-alpha-D-GlcNAc-diphospho-di-trans,poly-cis-dolichol + a di-trans,poly-cis-dolichyl phosphate + H(+) [RHEA:29527]
Member: dolichyl-P-Man:Man7GlcNAc2-PP-dolichol alpha-1,6-mannosyltransferase (EC 2.4.1.260). Genes: BD410DRAFT_895791 (A0A4Y7QCX3), BD410DRAFT_784532 (A0A4Y7QF97)
  an alpha-D-Man-(1->2)-alpha-D-Man-(1->2)-alpha-D-Man-(1->3)-[alpha-D-Man-(1->2)-alpha-D-Man-(1->3)-alpha-D-Man-(1->6)]-beta-D-Man-(1->4)-beta-D-GlcNAc-(1->4)-alpha-D-GlcNAc-diphospho-di-trans,poly-cis-dolichol + a di-trans,poly-cis-dolichyl beta-D-mannosyl phosphate = an alpha-D-Man-(1->2)-alpha-D-Man-(1->2)-alpha-D-Man-(1->3)-[alpha-D-Man-(1->2)-alpha-D-Man-(1->3)-[alpha-D-Man-(1->6)]-alpha-D-Man-(1->6)]-beta-D-Man-(1->4)-beta-D-GlcNAc-(1->4)-alpha-D-GlcNAc-diphospho-di-trans,poly-cis-dolichol + a di-trans,poly-cis-dolichyl phosphate + H(+) [RHEA:29535]
Member: dolichyl-P-Glc:Glc1Man9GlcNAc2-PP-dolichol alpha-1,3-glucosyltransferase (EC 2.4.1.265). Genes: BD410DRAFT_37830 (A0A4R5XF32)
  an alpha-D-Glc-(1->3)-alpha-D-Man-(1->2)-alpha-D-Man-(1->2)-alpha-D-Man-(1->3)-[alpha-D-Man-(1->2)-alpha-D-Man-(1->3)-[alpha-D-Man-(1->2)-alpha-D-Man-(1->6)]-alpha-D-Man-(1->6)]-beta-D-Man-(1->4)-beta-D-GlcNAc-(1->4)-alpha-D-GlcNAc-diphospho-di-trans,poly-cis-dolichol + a di-trans,poly-cis-dolichyl beta-D-glucosyl phosphate = an alpha-D-Glc-(1->3)-alpha-D-Glc-(1->3)-alpha-D-Man-(1->2)-alpha-D-Man-(1->2)-alpha-D-Man-(1->3)-[alpha-D-Man-(1->2)-alpha-D-Man-(1->3)-[alpha-D-Man-(1->2)-alpha-D-Man-(1->6)]-alpha-D-Man-(1->6)]-beta-D-Man-(1->4)-beta-D-GlcNAc-(1->4)-alpha-D-GlcNAc-diphospho-di-trans,poly-cis-dolichol + a di-trans,poly-cis-dolichyl phosphate + H(+) [RHEA:31307]
Member: ditrans,polycis-polyprenyl diphosphate synthase [(2E,6E)-farnesyl diphosphate specific] (EC 2.5.1.87). Genes: BD410DRAFT_834697 (A0A4Y7QLV3)
  n isopentenyl diphosphate + (2E,6E)-farnesyl diphosphate = a di-trans,poly-cis-polyprenyl diphosphate + n diphosphate [RHEA:53008]
Member: dolichyl-phosphate-mannose--protein mannosyltransferase (EC 2.4.1.109). Genes: BD410DRAFT_732099 (A0A4Y7PMY4), BD410DRAFT_762152 (A0A4Y7QJB1)
  a di-trans,poly-cis-dolichyl beta-D-mannosyl phosphate + L-threonyl-[protein] = 3-O-(alpha-D-mannosyl)-L-threonyl-[protein] + a di-trans,poly-cis-dolichyl phosphate + H(+) [RHEA:53396]
  a di-trans,poly-cis-dolichyl beta-D-mannosyl phosphate + L-seryl-[protein] = 3-O-(alpha-D-mannosyl)-L-seryl-[protein] + a di-trans,poly-cis-dolichyl phosphate + H(+) [RHEA:17377]
Other members. Genes: BD410DRAFT_780284 (A0A4R5XF66), BD410DRAFT_737085 (A0A4R5XFE5), BD410DRAFT_791310 (A0A4Y7PXS5), BD410DRAFT_771975 (A0A4Y7Q223), BD410DRAFT_272741 (A0A4Y7Q4Z3), BD410DRAFT_788234 (A0A4Y7Q5D2), BD410DRAFT_769716 (A0A4Y7Q6K5), BD410DRAFT_783703 (A0A4Y7QG03), BD410DRAFT_782584 (A0A4Y7QJG4), BD410DRAFT_761364 (A0A4Y7QMA3)
